NAD biosynthesis in Oceanicoccus sagamiensis NBRC 107125

Genome GCF_002117105.1 (Gammaproteobacteria); 6 of 9 orthologous groups present.

- NadB, Aspartate oxidase (COG0029; EC 1.4.3.16): BST96_RS15220 (WP_085759526.1, 526 aa)
- NadA, Quinolinate synthase (COG0379; EC 2.5.1.72): BST96_RS15015 (WP_240554814.1, 351 aa)
- NadC, Nicotinate-nucleotide pyrophosphorylase (COG0157; EC 2.4.2.19): BST96_RS02215 (WP_085757117.1, 280 aa)
- NadD, Nicotinate mononucleotide adenylyltransferase (COG1057; EC 2.7.7.18): BST96_RS11435 (WP_085758834.1, 217 aa)
- NadE, NAD+ synthase (COG0171; EC 6.3.1.5): BST96_RS01095 (WP_085756914.1, 275 aa)
- PncC, Nicotinamide mononucleotide deamidase (COG1546; EC 3.5.1.42): BST96_RS19810 (WP_085760351.1, 423 aa)
Not found in this genome: PncB (COG1488), NadR (COG1056), NadR3 (COG3172)
